Organism: Glossina palpalis gambiensis. Proteins placed by automatic annotation (unreviewed entries).

Other members. Genes: GPPI043080 (A0A1B0BX05)

Pathway: fatty acid metabolism (lipid metabolism) in Glossina palpalis gambiensis.
